DNA replication in Veillonella seminalis ACS-216-V-Col6b

Class: Genetic information processing. Proteins placed by automatic annotation (unreviewed entries).

Member: ribonucleoside-diphosphate reductase (EC 1.17.4.1). Genes: HMPREF9282_00425 (K9D2R1), HMPREF9282_00424 (K9DIL1)
  a 2'-deoxyribonucleoside 5'-diphosphate + [thioredoxin]-disulfide + H2O = a ribonucleoside 5'-diphosphate + [thioredoxin]-dithiol [RHEA:23252]
